Cysteine Metabolism in Oceanobacillus limi IBRC M 10780
Subsystem of EMBL GEMs Oceanobacillus limi IBRC M 10780, a genome-scale metabolic model of Oceanobacillus limi IBRC M 10780. It holds 13 reactions and 19 genes.
The model file names no subsystems; reactions are grouped by the subsystem or pathway that their identifiers have in BiGG, VMH, KEGG or MetaCyc, so a group may be only a fragment of its pathway.

reaction | equation | compartment | EC | gene rule | PMID
Alanyl aminopeptidase (cys-gly) | Cys-Gly + H2O → L-Cysteine + Glycine | cytosol | 3.4.13.18 | WP_090867037.1 or WP_090871336.1 or WP_090872711.1 | -
Cysteine synthase  Thiosulfate | O-Acetyl-L-serine + Reduced thioredoxin + Thiosulfate ⇌ Acetate + L-Cysteine + H+ + Sulfite + Oxidized thioredoxin | cytosol | 2.5.1.47, 2.5.1.49, 4.2.99.8 | WP_090873092.1 | -
Cysteine Desulfhydrase | L-Cysteine + H2O → Hydrogen sulfide + Ammonium + Pyruvate | cytosol | 4.4.1.8 | WP_090870935.1 | -
Cysteine synthase | O-Acetyl-L-serine + Hydrogen sulfide → Acetate + L-Cysteine + H+ | cytosol | 2.5.1.65 | WP_090866745.1 or WP_090870931.1 | -
Cysteine desulfurase | L-Cysteine → L-Alanine + Sulfur | cytosol | - | WP_090872711.1 | -
Cysteine transaminase | 2-Oxoglutarate + L-Cysteine ⇌ L-Glutamate + Mercaptopyruvate | cytosol | 2.6.1.3 | WP_090870072.1 | -
Cysteine synthase | O-Acetyl-L-serine + Hydrogen sulfide → Acetate + L-Cysteine | cytosol | 2.5.1.47, 2.5.1.65 | WP_090873092.1 | -
Sulfate adenyltransferase | ATP + GTP + H2O + Sulfate → Adenosine 5'-phosphosulfate + GDP + Phosphate + Diphosphate | cytosol | 2.7.7.4 | WP_090872348.1 or (WP_090868319.1 and WP_090871549.1) | -
Adenylyl-sulfate kinase | Adenosine 5'-phosphosulfate + ATP → ADP + H+ + 3'-Phosphoadenylyl sulfate | cytosol | 2.7.1.25 | WP_090867368.1 or WP_090872007.1 | -
Phosphoadenylyl-sulfate reductase (thioredoxin) | 3'-Phosphoadenylyl sulfate + Reduced thioredoxin → 2 H+ + Adenosine 3',5'-bisphosphate + Sulfite + Oxidized thioredoxin | cytosol | 1.8.4.8 | WP_090867727.1 or WP_090871957.1 | -
3',5'-bisphosphate nucleotidase | H2O + Adenosine 3',5'-bisphosphate → AMP + Phosphate | cytosol | 3.1.3.7 | WP_090868324.1 | -
Serine O-acetyltransferase | Acetyl-CoA + L-Serine ⇌ O-Acetyl-L-serine + CoA | cytosol | 2.3.1.30 | WP_090868659.1 or WP_090872305.1 | -
O-acetyl-L-serine sulfhydrylase | O-Acetyl-L-serine + Thiosulfate → Acetate + S-Sulfo-L-cysteine | cytosol | 2.5.1.47 | WP_090866512.1 or WP_090873092.1 | -